Flp/Tad pili in Phenylobacterium zucineum HLK1

Genome GCF_000017265.1 (Alphaproteobacteria); 10 of 12 orthologous groups present.

- CpaA, Flp/Tad pilus assembly peptidase CpaA/TadV (COG4960): PHZ_RS01960 (WP_012520919.1, 172 aa), PHZ_RS21875 (WP_012523543.1, 164 aa)
- CpaB, Flp/Tad pilus assembly protein CpaB/RcpC (COG3745): PHZ_RS16625 (WP_012523544.1, 287 aa), PHZ_RS16775 (WP_012523574.1, 310 aa)
- CpaC, Flp/Tad pilus assembly secretin CpaC/RcpA (COG4964): PHZ_RS16630 (WP_012523545.1, 484 aa), PHZ_RS16780 (WP_012523575.1, 438 aa)
- CpaE, Flp/Tad pilus assembly ATPase CpaE/TadZ, contains N-terminal REC/TadZ_N domain (COG4963): PHZ_RS16635 (WP_012523546.1, 411 aa), PHZ_RS16785 (WP_012523576.1, 388 aa)
- CpaF, Flp/Tad pilus assembly ATPase CpaF/TadA (COG4962): PHZ_RS08335 (WP_201765304.1, 311 aa), PHZ_RS16640 (WP_012523547.1, 466 aa), PHZ_RS16790 (WP_012523577.1, 477 aa)
- Flp, Flp/Tad pilus pilin protein Flp (COG3847): PHZ_RS01955 (WP_012520918.1, 58 aa)
- TadB, Flp/Tad pilus assembly platform protein TadB (COG4965): PHZ_RS16645 (WP_049758306.1, 318 aa), PHZ_RS16795 (WP_012523578.1, 319 aa)
- TadC, Flp/Tad pilus assembly platform protein TadC (COG2064): PHZ_RS16650 (WP_012523549.1, 320 aa), PHZ_RS16800 (WP_148216899.1, 313 aa)
- TadD, Flp/Tad pilus assembly pilotin TadD, contains TPR repeats (COG5010): PHZ_RS18095 (WP_012523812.1, 395 aa)
- TadE, Flp/Tad pilus assembly protein TadE/TadG (TadG includes C-terminal von Willebrand factor A (vWFA) domain) (COG4961): PHZ_RS08885 (WP_012522164.1, 172 aa), PHZ_RS08890 (WP_012522165.1, 164 aa)
Not found in this genome: RcpB (COG6008), TadF (COG6007)
